Tetrahydrofolate interconversion in Borreliella garinii PBr

Class: One-carbon metabolism. Proteins placed by automatic annotation (unreviewed entries).

Member: glycine hydroxymethyltransferase (EC 2.1.2.1). Genes: glyA (BGAPBR_0620, B7XRZ3)
  (6R)-5,10-methylene-5,6,7,8-tetrahydrofolate + glycine + H2O = (6S)-5,6,7,8-tetrahydrofolate + L-serine [RHEA:15481]
Member: methenyltetrahydrofolate cyclohydrolase (EC 3.5.4.9); methylenetetrahydrofolate dehydrogenase (NADP(+)) (EC 1.5.1.5). Genes: folD (BGAPBR_0027, B7XTB7)
  (6R)-5,10-methenyltetrahydrofolate + H2O = (6R)-10-formyltetrahydrofolate + H(+) [RHEA:23700]
  (6R)-5,10-methylene-5,6,7,8-tetrahydrofolate + NADP(+) = (6R)-5,10-methenyltetrahydrofolate + NADPH [RHEA:22812]
